Glutathione metabolism in Picathartes gymnocephalus

Class: Sulfur metabolism. Proteins placed by automatic annotation (unreviewed entries).

Member: gamma-glutamyltransferase (EC 2.3.2.2); glutathione gamma-glutamate hydrolase (EC 3.4.19.13). Genes: Ggt1 (PICGYM_R00164, A0A851AWQ4), Ggt7 (PICGYM_R13381, A0A851B6T8)
  an N-terminal (5-L-glutamyl)-[peptide] + an alpha-amino acid = 5-L-glutamyl amino acid + an N-terminal L-alpha-aminoacyl-[peptide] [RHEA:23904]
  an S-substituted glutathione + H2O = an S-substituted L-cysteinylglycine + L-glutamate [RHEA:59468]
  glutathione + H2O = L-cysteinylglycine + L-glutamate [RHEA:28807]
Member: glutathione gamma-glutamate hydrolase (EC 3.4.19.13); gamma-glutamyltransferase (EC 2.3.2.2); leukotriene-C4 hydrolase (EC 3.4.19.14). Genes: Ggt5 (PICGYM_R08581, A0A851AW75)
  an S-substituted glutathione + H2O = an S-substituted L-cysteinylglycine + L-glutamate [RHEA:59468]
  an N-terminal (5-L-glutamyl)-[peptide] + an alpha-amino acid = 5-L-glutamyl amino acid + an N-terminal L-alpha-aminoacyl-[peptide] [RHEA:23904]
  glutathione + H2O = L-cysteinylglycine + L-glutamate [RHEA:28807]
  leukotriene C4 + H2O = leukotriene D4 + L-glutamate [RHEA:31563]
  S-[(2E,6E,10E)-geranylgeranyl]-L-glutathione + H2O = S-[(2E,6E,10E)-geranylgeranyl]-L-cysteinylglycine + L-glutamate [RHEA:65120]
